theophylline degradation in Undaria pinnatifida
Subsystem of 16bestgem Undaria pinnatifida, a genome-scale metabolic model of Undaria pinnatifida. It holds 4 reactions and 2 genes.

reaction | equation | compartment | EC | gene rule | PMID
rxn07757 | 3-methylxanthine + NAD(P)H + dioxygen + H+ -> xanthine + NAD(P)+ + formaldehyde + H2O | cytosol | - | UNPIN0032CG0290 | -
xanthine:NAD+ oxidoreductase | xanthine + NAD+ + H2O <-> urate + NADH + H+ | cytosol | - | UNPIN0769CG0040 | -
Xanthine:oxygen oxidoreductase | xanthine + dioxygen + H2O -> urate + hydrogen peroxide | cytosol | - | UNPIN0769CG0040 | -
theophylline N1-demethylase | theophylline + NAD(P)H + dioxygen + H+ -> 1-methylxanthine + NAD(P)+ + formaldehyde + H2O | cytosol | - | UNPIN0032CG0290 | -

Genes: UNPIN0032CG0290, UNPIN0769CG0040